Fatty acid biosynthesis - Mycobacterium lentiflavum
KEGG pathway mlw00061
Organism: Mycobacterium lentiflavum (Prokaryotes > Bacteria > Actinomycetota > Mycobacterium)
Projected from a reference pathway through KEGG orthologs, so not all of it need apply to this organism.
Class: Metabolism > Lipid metabolism

Fatty acid biosynthesis, elongation (module M00083, complete in this genome):
1. Acetyl-[acyl-carrier protein] + Malonyl-[acyl-carrier protein] => Acetoacetyl-[acp]. Acetyl-[acyl-carrier protein] + Malonyl-[acyl-carrier protein] <=> Acetoacetyl-[acp] + CO2 + Acyl-carrier protein (R04355, EC 2.3.1.-). Catalysed by fatty acid synthase, bacteria type: MJO58_19460.
2. Acetoacetyl-[acp] <=> (3R)-3-Hydroxybutanoyl-[acyl-carrier protein]. (3R)-3-Hydroxybutanoyl-[acyl-carrier protein] + NADP+ <=> Acetoacetyl-[acp] + NADPH + H+ (R04533, EC 1.1.1.100, 2.3.1.-). Catalysed by 3-oxoacyl-[acyl-carrier protein] reductase: MJO58_01010, MJO58_02350, MJO58_04085, MJO58_06475, MJO58_15755, fabG (MJO58_19900), MJO58_20305; fatty acid synthase, bacteria type: MJO58_19460.
3. (3R)-3-Hydroxybutanoyl-[acyl-carrier protein] <=> But-2-enoyl-[acyl-carrier protein]. (3R)-3-Hydroxybutanoyl-[acyl-carrier protein] <=> But-2-enoyl-[acyl-carrier protein] + H2O (R04428, EC 2.3.1.-). Catalysed by fatty acid synthase, bacteria type: MJO58_19460.
4. But-2-enoyl-[acyl-carrier protein] <=> Butyryl-[acp]. Butyryl-[acp] + NAD+ <=> But-2-enoyl-[acyl-carrier protein] + NADH + H+ (R04429, EC 1.3.1.9, 2.3.1.-). Catalysed by enoyl-[acyl-carrier protein] reductase II: MJO58_14525; fatty acid synthase, bacteria type: MJO58_19460.
5. Butyryl-[acp] + Malonyl-[acyl-carrier protein] => 3-Oxohexanoyl-[acp]. Butyryl-[acp] + Malonyl-[acyl-carrier protein] <=> 3-Oxohexanoyl-[acp] + CO2 + Acyl-carrier protein (R04952, EC 2.3.1.-). Catalysed by fatty acid synthase, bacteria type: MJO58_19460.
6. 3-Oxohexanoyl-[acp] <=> (3R)-3-Hydroxyhexanoyl-[acyl-carrier protein]. (3R)-3-Hydroxyhexanoyl-[acyl-carrier protein] + NADP+ <=> 3-Oxohexanoyl-[acp] + NADPH + H+ (R04953, EC 1.1.1.100, 2.3.1.-). Catalysed by 3-oxoacyl-[acyl-carrier protein] reductase: MJO58_01010, MJO58_02350, MJO58_04085, MJO58_06475, MJO58_15755, fabG, MJO58_20305; fatty acid synthase, bacteria type: MJO58_19460.
7. (3R)-3-Hydroxyhexanoyl-[acyl-carrier protein] <=> trans-Hex-2-enoyl-[acp]. (3R)-3-Hydroxyhexanoyl-[acyl-carrier protein] <=> trans-Hex-2-enoyl-[acp] + H2O (R04954, EC 2.3.1.-). Catalysed by fatty acid synthase, bacteria type: MJO58_19460.
8. trans-Hex-2-enoyl-[acp] <=> Hexanoyl-[acp]. Hexanoyl-[acp] + NAD+ <=> trans-Hex-2-enoyl-[acp] + NADH + H+ (R04955, EC 1.3.1.9, 2.3.1.-). Catalysed by enoyl-[acyl-carrier protein] reductase II: MJO58_14525; fatty acid synthase, bacteria type: MJO58_19460.
9. Hexanoyl-[acp] + Malonyl-[acyl-carrier protein] => 3-Oxooctanoyl-[acp]. Hexanoyl-[acp] + Malonyl-[acyl-carrier protein] <=> 3-Oxooctanoyl-[acp] + CO2 + Acyl-carrier protein (R04957, EC 2.3.1.-). Catalysed by fatty acid synthase, bacteria type: MJO58_19460.
10. 3-Oxooctanoyl-[acp] <=> (3R)-3-Hydroxyoctanoyl-[acyl-carrier protein]. (3R)-3-Hydroxyoctanoyl-[acyl-carrier protein] + NADP+ <=> 3-Oxooctanoyl-[acp] + NADPH + H+ (R04536, EC 1.1.1.100, 2.3.1.-). Catalysed by 3-oxoacyl-[acyl-carrier protein] reductase: MJO58_01010, MJO58_02350, MJO58_04085, MJO58_06475, MJO58_15755, fabG, MJO58_20305; fatty acid synthase, bacteria type: MJO58_19460.
11. (3R)-3-Hydroxyoctanoyl-[acyl-carrier protein] <=> trans-Oct-2-enoyl-[acp]. (3R)-3-Hydroxyoctanoyl-[acyl-carrier protein] <=> trans-Oct-2-enoyl-[acp] + H2O (R04537, EC 2.3.1.-). Catalysed by fatty acid synthase, bacteria type: MJO58_19460.
12. trans-Oct-2-enoyl-[acp] <=> Octanoyl-[acp]. Octanoyl-[acp] + NAD+ <=> trans-Oct-2-enoyl-[acp] + NADH + H+ (R04958, EC 1.3.1.9, 2.3.1.-). Catalysed by enoyl-[acyl-carrier protein] reductase II: MJO58_14525; fatty acid synthase, bacteria type: MJO58_19460.
13. Octanoyl-[acp] + Malonyl-[acyl-carrier protein] => 3-Oxodecanoyl-[acp]. Octanoyl-[acp] + Malonyl-[acyl-carrier protein] <=> 3-Oxodecanoyl-[acp] + CO2 + Acyl-carrier protein (R04960, EC 2.3.1.-). Catalysed by fatty acid synthase, bacteria type: MJO58_19460.
14. 3-Oxodecanoyl-[acp] <=> (3R)-3-Hydroxydecanoyl-[acyl-carrier protein]. (3R)-3-Hydroxydecanoyl-[acyl-carrier protein] + NADP+ <=> 3-Oxodecanoyl-[acp] + NADPH (R04534, EC 1.1.1.100, 2.3.1.-). Catalysed by 3-oxoacyl-[acyl-carrier protein] reductase: MJO58_01010, MJO58_02350, MJO58_04085, MJO58_06475, MJO58_15755, fabG, MJO58_20305; fatty acid synthase, bacteria type: MJO58_19460.
15. (3R)-3-Hydroxydecanoyl-[acyl-carrier protein] <=> trans-Dec-2-enoyl-[acp]. (3R)-3-Hydroxydecanoyl-[acyl-carrier protein] <=> trans-Dec-2-enoyl-[acp] + H2O (R04535, EC 2.3.1.-). Catalysed by fatty acid synthase, bacteria type: MJO58_19460.
16. trans-Dec-2-enoyl-[acp] <=> Decanoyl-[acp]. Decanoyl-[acp] + NAD+ <=> trans-Dec-2-enoyl-[acp] + NADH + H+ (R04961, EC 1.3.1.9, 2.3.1.-). Catalysed by enoyl-[acyl-carrier protein] reductase II: MJO58_14525; fatty acid synthase, bacteria type: MJO58_19460.
17. Decanoyl-[acp] + Malonyl-[acyl-carrier protein] => 3-Oxododecanoyl-[acp]. Decanoyl-[acp] + Malonyl-[acyl-carrier protein] <=> 3-Oxododecanoyl-[acp] + CO2 + Acyl-carrier protein (R04963, EC 2.3.1.-). Catalysed by fatty acid synthase, bacteria type: MJO58_19460.
18. 3-Oxododecanoyl-[acp] <=> (3R)-3-Hydroxydodecanoyl-[acyl-carrier protein]. (3R)-3-Hydroxydodecanoyl-[acyl-carrier protein] + NADP+ <=> 3-Oxododecanoyl-[acp] + NADPH + H+ (R04964, EC 1.1.1.100, 2.3.1.-). Catalysed by 3-oxoacyl-[acyl-carrier protein] reductase: MJO58_01010, MJO58_02350, MJO58_04085, MJO58_06475, MJO58_15755, fabG, MJO58_20305; fatty acid synthase, bacteria type: MJO58_19460.
19. (3R)-3-Hydroxydodecanoyl-[acyl-carrier protein] <=> trans-Dodec-2-enoyl-[acp]. (3R)-3-Hydroxydodecanoyl-[acyl-carrier protein] <=> trans-Dodec-2-enoyl-[acp] + H2O (R04965, EC 2.3.1.-). Catalysed by fatty acid synthase, bacteria type: MJO58_19460.
20. trans-Dodec-2-enoyl-[acp] <=> Dodecanoyl-[acyl-carrier protein]. Dodecanoyl-[acyl-carrier protein] + NAD+ <=> trans-Dodec-2-enoyl-[acp] + NADH + H+ (R04724, EC 1.3.1.9, 2.3.1.-). Catalysed by enoyl-[acyl-carrier protein] reductase II: MJO58_14525; fatty acid synthase, bacteria type: MJO58_19460.
21. Dodecanoyl-[acyl-carrier protein] + Malonyl-[acyl-carrier protein] => 3-Oxotetradecanoyl-[acp]. Dodecanoyl-[acyl-carrier protein] + Malonyl-[acyl-carrier protein] <=> 3-Oxotetradecanoyl-[acp] + CO2 + Acyl-carrier protein (R04726, EC 2.3.1.-). Catalysed by fatty acid synthase, bacteria type: MJO58_19460.
22. 3-Oxotetradecanoyl-[acp] <=> (3R)-3-Hydroxytetradecanoyl-[acyl-carrier protein]. (3R)-3-Hydroxytetradecanoyl-[acyl-carrier protein] + NADP+ <=> 3-Oxotetradecanoyl-[acp] + NADPH + H+ (R04566, EC 1.1.1.100, 2.3.1.-). Catalysed by 3-oxoacyl-[acyl-carrier protein] reductase: MJO58_01010, MJO58_02350, MJO58_04085, MJO58_06475, MJO58_15755, fabG, MJO58_20305; fatty acid synthase, bacteria type: MJO58_19460.
23. (3R)-3-Hydroxytetradecanoyl-[acyl-carrier protein] <=> trans-Tetradec-2-enoyl-[acp]. (3R)-3-Hydroxytetradecanoyl-[acyl-carrier protein] <=> trans-Tetradec-2-enoyl-[acp] + H2O (R04568, EC 2.3.1.-). Catalysed by fatty acid synthase, bacteria type: MJO58_19460.
24. trans-Tetradec-2-enoyl-[acp] <=> Tetradecanoyl-[acp]. Tetradecanoyl-[acp] + NAD+ <=> trans-Tetradec-2-enoyl-[acp] + NADH + H+ (R04966, EC 1.3.1.9, 2.3.1.-). Catalysed by enoyl-[acyl-carrier protein] reductase II: MJO58_14525; fatty acid synthase, bacteria type: MJO58_19460.
25. Tetradecanoyl-[acp] + Malonyl-[acyl-carrier protein] => 3-Oxohexadecanoyl-[acp]. Tetradecanoyl-[acp] + Malonyl-[acyl-carrier protein] <=> 3-Oxohexadecanoyl-[acp] + CO2 + Acyl-carrier protein (R04968, EC 2.3.1.-). Catalysed by fatty acid synthase, bacteria type: MJO58_19460.
26. 3-Oxohexadecanoyl-[acp] <=> (3R)-3-Hydroxypalmitoyl-[acyl-carrier protein]. (3R)-3-Hydroxypalmitoyl-[acyl-carrier protein] + NADP+ <=> 3-Oxohexadecanoyl-[acp] + NADPH + H+ (R04543, EC 1.1.1.100, 2.3.1.-). Catalysed by 3-oxoacyl-[acyl-carrier protein] reductase: MJO58_01010, MJO58_02350, MJO58_04085, MJO58_06475, MJO58_15755, fabG, MJO58_20305; fatty acid synthase, bacteria type: MJO58_19460.
27. (3R)-3-Hydroxypalmitoyl-[acyl-carrier protein] <=> trans-Hexadec-2-enoyl-[acp]. (3R)-3-Hydroxypalmitoyl-[acyl-carrier protein] <=> trans-Hexadec-2-enoyl-[acp] + H2O (R04544, EC 2.3.1.-). Catalysed by fatty acid synthase, bacteria type: MJO58_19460.
28. trans-Hexadec-2-enoyl-[acp] <=> Hexadecanoyl-[acp]. Hexadecanoyl-[acp] + NAD+ <=> trans-Hexadec-2-enoyl-[acp] + NADH + H+ (R04969, EC 1.3.1.9, 2.3.1.-). Catalysed by enoyl-[acyl-carrier protein] reductase II: MJO58_14525; fatty acid synthase, bacteria type: MJO58_19460.

Fatty acid biosynthesis, initiation (module M00082, complete in this genome):
1. Acetyl-CoA <=> Malonyl-CoA. ATP + Acetyl-CoA + HCO3- <=> ADP + Orthophosphate + Malonyl-CoA (R00742, EC 6.4.1.2). Catalysed by acetyl-CoA carboxylase biotin carboxyl carrier protein: MJO58_06560; acetyl-CoA/propionyl-CoA/long-chain acyl-CoA carboxylase, biotin carboxylase, biotin carboxyl carrier protein: MJO58_06065; acetyl-CoA/propionyl-CoA carboxylase carboxyl transferase subunit: MJO58_16840.
2. Malonyl-CoA => Malonyl-[acyl-carrier protein]. Malonyl-CoA + Acyl-carrier protein <=> CoA + Malonyl-[acyl-carrier protein] (R01626, EC 2.3.1.39, 2.3.1.-). Catalysed by [acyl-carrier-protein] S-malonyltransferase: MJO58_04525, MJO58_16820; fatty acid synthase, bacteria type: MJO58_19460.
3. From the substrate of step 1: Acetyl-CoA => Acetyl-[acyl-carrier protein]. Acetyl-CoA + Acyl-carrier protein <=> CoA + Acetyl-[acyl-carrier protein] (R01624, EC 2.3.1.-). Catalysed by fatty acid synthase, bacteria type: MJO58_19460.
4. Acetyl-[acyl-carrier protein] + Malonyl-[acyl-carrier protein] => Acetoacetyl-[acp]. Reaction R04355 (MJO58_19460), as in step 1 of module M00083.
- Alternative to steps 3-4: Acetyl-CoA + Malonyl-[acyl-carrier protein] => Acetoacetyl-[acp]. Acetyl-CoA + Malonyl-[acyl-carrier protein] <=> Acetoacetyl-[acp] + CoA + CO2 (R10707, EC 2.3.1.180). Catalysed by 3-oxoacyl-[acyl-carrier-protein] synthase III: MJO58_05055, MJO58_15185, MJO58_15190.

Further reactions:
- Hexadecanoic acid => Palmitoyl-CoA. ATP + Hexadecanoic acid + CoA <=> AMP + Palmitoyl-CoA + Diphosphate (R01280, EC 6.2.1.3). Catalysed by long-chain-fatty-acid---CoA ligase: MJO58_06520, MJO58_16390, MJO58_26260.
- 3-Oxoacyl-[acyl-carrier protein] <=> (3R)-3-Hydroxyacyl-[acyl-carrier protein]. (3R)-3-Hydroxyacyl-[acyl-carrier protein] + NADP+ <=> 3-Oxoacyl-[acyl-carrier protein] + NADPH + H+ (R02767, EC 1.1.1.100). Catalysed by 3-oxoacyl-[acyl-carrier protein] reductase: MJO58_01010, MJO58_02350, MJO58_04085, MJO58_06475, MJO58_15755, fabG, MJO58_20305.
- trans-2,3-Dehydroacyl-[acyl-carrier protein] <=> Acyl-[acyl-carrier protein]. Acyl-[acyl-carrier protein] + NAD+ <=> trans-2,3-Dehydroacyl-[acyl-carrier protein] + NADH + H+ (R01403, EC 1.3.1.9). Catalysed by enoyl-[acyl-carrier protein] reductase II: MJO58_14525.
- Hexadecanoyl-[acp] + Malonyl-[acyl-carrier protein] => 3-Oxostearoyl-[acp]. Hexadecanoyl-[acp] + Malonyl-[acyl-carrier protein] <=> 3-Oxostearoyl-[acp] + Acyl-carrier protein + CO2 (R07762, EC 2.3.1.-). Catalysed by fatty acid synthase, bacteria type: MJO58_19460.
- 3-Oxostearoyl-[acp] <=> (3R)-3-Hydroxyoctadecanoyl-[acyl-carrier protein]. 3-Oxostearoyl-[acp] + NADPH + H+ <=> (3R)-3-Hydroxyoctadecanoyl-[acyl-carrier protein] + NADP+ (R07763, EC 1.1.1.100, 2.3.1.-). Catalysed by 3-oxoacyl-[acyl-carrier protein] reductase: MJO58_01010, MJO58_02350, MJO58_04085, MJO58_06475, MJO58_15755, fabG, MJO58_20305; fatty acid synthase, bacteria type: MJO58_19460.
- (3R)-3-Hydroxyoctadecanoyl-[acyl-carrier protein] <=> (2E)-Octadecenoyl-[acp]. (3R)-3-Hydroxyoctadecanoyl-[acyl-carrier protein] <=> (2E)-Octadecenoyl-[acp] + H2O (R07764, EC 2.3.1.-). Catalysed by fatty acid synthase, bacteria type: MJO58_19460.
- (2E)-Octadecenoyl-[acp] <=> Octadecanoyl-[acyl-carrier protein]. (2E)-Octadecenoyl-[acp] + NADH + H+ <=> Octadecanoyl-[acyl-carrier protein] + NAD+ (R07765, EC 1.3.1.9, 2.3.1.-). Catalysed by enoyl-[acyl-carrier protein] reductase II: MJO58_14525; fatty acid synthase, bacteria type: MJO58_19460.
- Octadecanoyl-[acyl-carrier protein] => Oleoyl-[acyl-carrier protein]. Octadecanoyl-[acyl-carrier protein] + 2 Reduced ferredoxin + Oxygen + 2 H+ <=> Oleoyl-[acyl-carrier protein] + 2 Oxidized ferredoxin + 2 H2O (R03370, EC 1.14.19.2). Catalysed by acyl-[acyl-carrier protein] desaturase: MJO58_12640, MJO58_24120; acyl-[acyl-carrier protein] desaturase: MJO58_21490.
- Hexadecanoyl-[acp] => Hexadecenoyl-[acyl-carrier protein]. Hexadecanoyl-[acp] + 2 Reduced ferredoxin + Oxygen + 2 H+ <=> Hexadecenoyl-[acyl-carrier protein] + 2 Oxidized ferredoxin + 2 H2O (R08161, EC 1.14.19.2). Catalysed by acyl-[acyl-carrier protein] desaturase: MJO58_12640, MJO58_24120; acyl-[acyl-carrier protein] desaturase: MJO58_21490.
- Hexadecanoyl-[acp] => Palmitoyl-CoA. Hexadecanoyl-[acp] + CoA <=> Palmitoyl-CoA + Acyl-carrier protein (R10700, EC 2.3.1.-). Catalysed by fatty acid synthase, bacteria type: MJO58_19460.
- Long-chain fatty acid => Long-chain acyl-CoA. ATP + Long-chain fatty acid + CoA <=> AMP + Diphosphate + Long-chain acyl-CoA (R00390, EC 6.2.1.3). Catalysed by long-chain-fatty-acid---CoA ligase: MJO58_06520, MJO58_16390, MJO58_26260.
- Malonyl-CoA + Acetyl-CoA => Long-chain acyl-CoA. Acetyl-CoA + n Malonyl-CoA + n NADPH + n NADH + 2n H+ <=> Long-chain acyl-CoA + n CoA + n CO2 + n NADP+ + n NAD+ + n H2O (R12328, EC 2.3.1.-). Catalysed by fatty acid synthase, bacteria type: MJO58_19460.

Other genes on the map:
- MJO58_15285: acyl carrier protein [K02078]
- acpM (MJO58_16825): meromycolate extension acyl carrier protein AcpM [K02078]
- MJO58_19965: acyl carrier protein [K02078]

Compounds on the reference map, across all species:
Acetyl-CoA; Malonyl-CoA; Palmitoyl-CoA; Acyl-[acyl-carrier protein]; Acyl-carrier protein; Hexadecanoic acid; Malonate; Long-chain fatty acid; 3-Oxoacyl-[acyl-carrier protein]; trans-2,3-Dehydroacyl-[acyl-carrier protein]; (9Z)-Octadecenoic acid; Oleoyl-[acyl-carrier protein]; Malonyl-[acyl-carrier protein]; (3R)-3-Hydroxyacyl-[acyl-carrier protein]; Octadecanoic acid; Decanoic acid; Dodecanoic acid; Long-chain acyl-CoA; Acetyl-[acyl-carrier protein]; Octadecanoyl-[acyl-carrier protein]; cis-Dec-3-enoyl-[acp]; But-2-enoyl-[acyl-carrier protein]; (3R)-3-Hydroxybutanoyl-[acyl-carrier protein]; (3R)-3-Hydroxydecanoyl-[acyl-carrier protein]; (3R)-3-Hydroxyoctanoyl-[acyl-carrier protein]; (3R)-3-Hydroxypalmitoyl-[acyl-carrier protein]; (3R)-3-Hydroxytetradecanoyl-[acyl-carrier protein]; Dodecanoyl-[acyl-carrier protein]; Acetoacetyl-[acp]; Butyryl-[acp]; 3-Oxohexanoyl-[acp]; (3R)-3-Hydroxyhexanoyl-[acyl-carrier protein]; trans-Hex-2-enoyl-[acp]; Hexanoyl-[acp]; 3-Oxooctanoyl-[acp]; trans-Oct-2-enoyl-[acp]; Octanoyl-[acp]; 3-Oxodecanoyl-[acp]; trans-Dec-2-enoyl-[acp]; Decanoyl-[acp]; 3-Oxododecanoyl-[acp]; (3R)-3-Hydroxydodecanoyl-[acyl-carrier protein]; trans-Dodec-2-enoyl-[acp]; 3-Oxotetradecanoyl-[acp]; trans-Tetradec-2-enoyl-[acp]; Tetradecanoyl-[acp]; 3-Oxohexadecanoyl-[acp]; trans-Hexadec-2-enoyl-[acp]; Hexadecanoyl-[acp]; Octanoic acid; Tetradecanoic acid; (9Z)-Hexadecenoic acid; 3-Oxostearoyl-[acp]; (3R)-3-Hydroxyoctadecanoyl-[acyl-carrier protein]; (2E)-Octadecenoyl-[acp]; Hexadecenoyl-[acyl-carrier protein]; Long-chain acyl-[acyl-carrier protein]; n-7 Unsaturated acyl-[acyl-carrier protein]

Modules complete in this genome:
- beta-Oxidation, acyl-CoA synthesis (M00086)
- Fatty acid biosynthesis, initiation (M00082)
- Fatty acid biosynthesis, elongation (M00083)

Related pathways:
- Citrate cycle (TCA cycle); Fatty acid degradation; beta-Alanine metabolism; Glycerolipid metabolism; Glycerophospholipid metabolism; Pyruvate metabolism; Lipoic acid metabolism
